Phosphatidylglycerol biosynthesis in Ruminiclostridium sufflavum DSM 19573

Class: Phospholipid metabolism. Proteins placed by automatic annotation (unreviewed entries).

Sub-pathway: phosphatidylglycerol from CDP-diacylglycerol
Step 1 of 2: CDP-diacylglycerol--glycerol-3-phosphate 1-phosphatidyltransferase (EC 2.7.8.5). Genes: LY28_02588 (A0A318XKA3), LY28_02436 (A0A318XKZ5)
  a CDP-1,2-diacyl-sn-glycerol + sn-glycerol 3-phosphate = a 1,2-diacyl-sn-glycero-3-phospho-(1'-sn-glycero-3'-phosphate) + CMP + H(+) [RHEA:12593]

Not placed at a step:
Other members. Genes: LY28_00851 (A0A318XS12)
